One subsystem of AGORA2 Dialister invisus DSM 15470, a genome-scale metabolic model of Dialister invisus DSM 15470, version 2.01: 4 reactions and 3 genes.

- Adenine + 5-Phospho-alpha-D-ribose 1-diphosphate -> AMP + Diphosphate in the cytosol. Adenine Phosphoribosyltransferase (EC 2.4.2.7, 2.4.2.8), encoded by g.2571.peg.1075.
- Guanine + 5-Phospho-alpha-D-ribose 1-diphosphate -> GMP + Diphosphate in the cytosol. Guanine Phosphoribosyltransferase (EC 2.4.2.22, 2.4.2.7, 2.4.2.8), encoded by g.2571.peg.1695.
- Hypoxanthine + 5-Phospho-alpha-D-ribose 1-diphosphate -> IMP + Diphosphate in the cytosol. Hypoxanthine Phosphoribosyltransferase (Hypoxanthine) (EC 2.4.2.8), encoded by g.2571.peg.1695.
- 5-Phospho-alpha-D-ribose 1-diphosphate + uracil -> Diphosphate + UMP in the cytosol. uracil phosphoribosyltransferase (EC 2.4.2.9), encoded by g.2571.peg.1367 and unknown gene.

Subsystem: Nucleotide salvage pathway